Lipoprotein biosynthesis (diacylglyceryl transfer) in Corticimicrobacter populi

Class: Protein modification. Proteins placed by automatic annotation (unreviewed entries).

Member: phosphatidylglycerol--prolipoprotein diacylglyceryl transferase (EC 2.5.1.145). Genes: lgt (DD235_13060, A0A2V1JVQ5)
  L-cysteinyl-[prolipoprotein] + a 1,2-diacyl-sn-glycero-3-phospho-(1'-sn-glycerol) = an S-1,2-diacyl-sn-glyceryl-L-cysteinyl-[prolipoprotein] + sn-glycerol 1-phosphate + H(+) [RHEA:56712]
